Protein sumoylation in Zancudomyces culisetae

Class: Protein modification. Proteins placed by automatic annotation (unreviewed entries).

Other members. Genes: AX774_g1559 (A0A1R1PVD3)
